Organism: Micromonospora palomenae. Proteins placed by automatic annotation (unreviewed entries).

Sub-pathway: S-adenosyl-L-methionine from L-methionine
Step 1 of 1: methionine adenosyltransferase (EC 2.5.1.6). Genes: metK (FHX75_111833, A0A561WXT8)
  L-methionine + ATP + H2O = S-adenosyl-L-methionine + phosphate + diphosphate [RHEA:21080]

Pathway: S-adenosyl-L-methionine biosynthesis (amino-acid biosynthesis) in Micromonospora palomenae.
